IGFBP7
Organism: Macaca mulatta

Receptors in cell-cell communication lists:
1. CD93: listed by ConnectomeDB2025; inferred from the human pair; PMID 37333140
2. IGF1R: listed by ConnectomeDB2025; inferred from the human pair; PMID 23250396
3. LRP1: listed by ConnectomeDB2025; inferred from the human pair; PMID 36028175